Organism: Legionella londiniensis. Proteins placed by automatic annotation (unreviewed entries).

Sub-pathway: UDP-alpha-D-glucuronate from UDP-alpha-D-glucose
Step 1 of 1: UDP-glucose 6-dehydrogenase (EC 1.1.1.22). Genes: ugd (Llon_0944, A0A0W0VNZ4)
  UDP-alpha-D-glucose + 2 NAD(+) + H2O = UDP-alpha-D-glucuronate + 2 NADH + 3 H(+) [RHEA:23596]

Pathway: UDP-alpha-D-glucuronate biosynthesis (nucleotide-sugar biosynthesis) in Legionella londiniensis.
